Pathway: Butanoate metabolism - Candidatus Profftella armatura DC
KEGG pathway ssdc00650
Organism: Candidatus Profftella armatura DC (Prokaryotes > Bacteria > Betaproteobacteria > Profftella)
Projected from a reference pathway through KEGG orthologs, so not all of it need apply to this organism.
Only part of this genome's gene assignments is listed here.
Class: Metabolism > Carbohydrate metabolism

[Reactions]
* Succinate <=> Fumarate. Quinone + Succinate <=> Hydroquinone + Fumarate (R02164, EC 1.3.5.1). Catalysed by succinate dehydrogenase flavoprotein subunit: sdhA (SSDC_00410); succinate dehydrogenase iron-sulfur subunit: sdhB (SSDC_00415); succinate dehydrogenase cytochrome b subunit: sdhC (SSDC_00400); succinate dehydrogenase membrane anchor subunit: sdhD (SSDC_00405).
